Glycolysis in Moritella yayanosii

Class: Carbohydrate degradation. Proteins placed by automatic annotation (unreviewed entries).

Sub-pathway: D-glyceraldehyde 3-phosphate and glycerone phosphate from D-glucose
Step 2 of 4: glucose-6-phosphate isomerase (EC 5.3.1.9). Genes: pgi (MORIYA_2720, A0A330LQQ7)
  alpha-D-glucose 6-phosphate = beta-D-fructose 6-phosphate [RHEA:11816]
Step 3 of 4: 6-phosphofructokinase (EC 2.7.1.11). Genes: pfkA (MORIYA_1419, A0A330LLD9)
  beta-D-fructose 6-phosphate + ATP = beta-D-fructose 1,6-bisphosphate + ADP + H(+) [RHEA:16109]
Step 4 of 4: fructose-bisphosphate aldolase (EC 4.1.2.13). Genes: fbaA (MORIYA_2088, A0A330LQU9)
  beta-D-fructose 1,6-bisphosphate = D-glyceraldehyde 3-phosphate + dihydroxyacetone phosphate [RHEA:14729]

Sub-pathway: D-glyceraldehyde 3-phosphate from glycerone phosphate
Step 1 of 1: triose-phosphate isomerase (EC 5.3.1.1). Genes: tpiA (MORIYA_1418, A0A330LNW2)
  D-glyceraldehyde 3-phosphate = dihydroxyacetone phosphate [RHEA:18585]

Sub-pathway: pyruvate from D-glyceraldehyde 3-phosphate
Step 2 of 5: phosphoglycerate kinase (EC 2.7.2.3). Genes: pgk (MORIYA_2089, A0A330LNI7)
  (2R)-3-phosphoglycerate + ATP = (2R)-3-phospho-glyceroyl phosphate + ADP [RHEA:14801]
Step 3 of 5: phosphoglycerate mutase (2,3-diphosphoglycerate-dependent) (EC 5.4.2.11); phosphoglycerate mutase (2,3-diphosphoglycerate-independent) (EC 5.4.2.12). Genes: gpmI (MORIYA_3200, A0A330LZN8)
  (2R)-2-phosphoglycerate = (2R)-3-phosphoglycerate [RHEA:15901]
Step 4 of 5: phosphopyruvate hydratase (EC 4.2.1.11). Genes: eno (MORIYA_2530, A0A330LS27)
  (2R)-2-phosphoglycerate = phosphoenolpyruvate + H2O [RHEA:10164]
Step 5 of 5: pyruvate kinase (EC 2.7.1.40). Genes: pykF (MORIYA_0635, A0A330LK75), pykA (MORIYA_1758, A0A330LPW6), pykA (MORIYA_4012, A0A330LU39)
  pyruvate + ATP = phosphoenolpyruvate + ADP + H(+) [RHEA:18157]
